Collimonas arenae Cal35
=======================

Carbohydrate-active enzymes of this genome, by CAZy family (locus or protein name [GenBank protein]).
Taxonomy ID: 279058
Lineage: cellular organisms; Bacteria; Pseudomonadati; Pseudomonadota; Betaproteobacteria; Burkholderiales; Oxalobacteraceae; Collimonas
Glycoside Hydrolases (GH) in 38 proteins; GlycosylTransferases (GT) in 38 proteins; Polysaccharide Lyases (PL) in 2 proteins; Carbohydrate Esterases (CE) in 4 proteins; Auxiliary Activitys (AA) in 1 proteins; Carbohydrate-Binding Modules (CBM) in 12 proteins

GH3 (2): LT85_1583 [AIY40741.1]; LT85_1712 [AIY40870.1]
GH5 (2): LT85_0301 [AIY39461.1]; LT85_2938 [AIY42096.1]
GH15 (1): LT85_3278 [AIY42436.1]
GH18 (1): LT85_1586 (ChIII) [AIY40744.1]
GH19 (2): LT85_3296 (fragment) [AIY42454.1]; LT85_3297 (fragment) [AIY42455.1]
GH23 (5): LT85_1035 [AIY40193.1]; LT85_2059 [AIY41217.1]; LT85_4440 [AIY43598.1]; LT85_4578 [AIY43736.1]; LT85_3526 [AIY42684.1]
GH23+CBM50+CBM50 (1): LT85_3303 [AIY42461.1]
GH31 (1): LT85_0820 [AIY39980.1]
GH35+CBM13+CBM13 (1): LT85_1913 [AIY41071.1]
GH73 (1): LT85_1122 (FlgJ) [AIY40280.1]
GH78 (1): LT85_2532 [AIY41690.1]
GH92 (2): LT85_0762 [AIY39922.1]; LT85_0763 [AIY39923.1]
GH102 (1): LT85_0777 [AIY39937.1]
GH103 (1): LT85_4282 [AIY43440.1]
GH108 (2): LT85_1039 [AIY40197.1]; LT85_3872 [AIY43030.1]
GH186 (2): LT85_3337 [AIY42495.1]; LT85_3339 [AIY42497.1]
GHnc (7): LT85_0486 [AIY39646.1]; LT85_1585 [AIY40743.1]; LT85_2638 (PslG) [AIY41796.1]; LT85_p010 [AIY44189.1]; LT85_2314 [AIY41472.1]; LT85_2835 [AIY41993.1]; LT85_4682 [AIY43840.1]
GT2 (8): LT85_0906 [AIY40066.1]; LT85_2156 [AIY41314.1]; LT85_0894 (RfbF) [AIY40054.1]; LT85_2729 [AIY41887.1]; LT85_2937 [AIY42095.1]; LT85_3338 [AIY42496.1]; LT85_4183 [AIY43341.1]; LT85_4830 [AIY43988.1]
GT4 (9): LT85_2881 [AIY42039.1]; LT85_2639 [AIY41797.1]; LT85_2940 (GumH) [AIY42098.1]; LT85_3687 [AIY42845.1]; LT85_3688 [AIY42846.1]; LT85_3689 [AIY42847.1]; LT85_3698 [AIY42856.1]; LT85_3699 [AIY42857.1]; LT85_0905 [AIY40065.1]
GT8 (2): LT85_1187 [AIY40345.1]; LT85_0919 [AIY40077.1]
GT9 (2): LT85_1186 [AIY40344.1]; LT85_0902 (probable fragment) [AIY40062.1]
GT19 (1): LT85_3417 [AIY42575.1]
GT20 (1): LT85_3279 [AIY42437.1]
GT26 (1): LT85_2935 (GumM) [AIY42093.1]
GT28 (2): LT85_4492 [AIY43650.1]; LT85_4882 [AIY44040.1]
GT30 (1): LT85_0917 [AIY40075.1]
GT41 (1): LT85_p002 [AIY44181.1]
GT51 (5): LT85_1817 [AIY40975.1]; LT85_0547 [AIY39707.1]; LT85_0444 [AIY39604.1]; LT85_0869 [AIY40029.1]; LT85_2962 [AIY42120.1]
GT83 (1): LT85_2159 [AIY41317.1]
GT104 (1): LT85_1848 [AIY41006.1]
GT119 (2): LT85_4683 (RodA) [AIY43841.1]; LT85_4493 (FtsW) [AIY43651.1]
GT121 (1): LT85_0920 [AIY40078.1]
PL5 (1): LT85_0132 [AIY39292.1]
PL7 (1): LT85_0296 [AIY39456.1]
CE4 (1): LT85_3962 [AIY43120.1]
CE9 (2): LT85_1581 [AIY40739.1]; LT85_1990 [AIY41148.1]
CE11 (1): LT85_4485 [AIY43643.1]
AA10 (1): LT85_2296 [AIY41454.1]
CBM5 (1): LT85_2984 [AIY42142.1]
CBM5+GH18 (2): LT85_1589 (ChII) [AIY40747.1]; LT85_2996 [AIY42154.1]
CBM5+GH46 (1): LT85_2580 [AIY41738.1]
CBM12+GH18 (1): LT85_2579 [AIY41737.1]
CBM32+CBM32+GH95 (1): LT85_1604 [AIY40762.1]
CBM50 (4): LT85_2713 (NlpD) [AIY41871.1]; LT85_2768 (NlpD) [AIY41926.1]; LT85_3499 [AIY42657.1]; LT85_4674 [AIY43832.1]